Reactions with no subsystem in Paenibacillus stellifer DSM 14472
Subsystem of EMBL GEMs Paenibacillus stellifer DSM 14472, a genome-scale metabolic model of Paenibacillus stellifer DSM 14472. It holds 17 reactions and 17 genes.

reaction | equation | compartment | EC | gene rule | PMID
Cysteine transaminase irreversible | L-Glutamate + Mercaptopyruvate => 2-Oxoglutarate + L-Cysteine | cytosol | 2.6.1.3 | WP_038697716.1 | -
Cysteine lyase (nadph) | L-Cysteine + H+ + NADPH => L-Alanine + Hydrogen sulfide + NADP+ | cytosol | - | WP_038699834.1 | -
Biomass reaction | 0.000215957 10-Formyltetrahydrofolate + 0.497466 L-Alanine + 0.000215957 S-Adenosyl-L-methionine + 0.286451 L-Arginine + 0.233442 L-Asparagine + 0.233442 L-Aspartate + 52.4155 ATP + 0.00504062 Calcium + 0.00504062 Chloride + 0.000557809 CoA + 9.68419e-05 Co2+ + 0.129292 CTP + 0.000686609 Cu2+ + 0.0886878 L-Cysteine + 0.0253397 DATP + 0.0261638 DCTP + 0.0261638 DGTP + 0.0253397 DTTP + 0.000215957 FAD + 0.00650293 Fe2+ + 0.00756142 Fe3+ + 0.254849 L-Glutamine + 0.254849 L-Glutamate + 0.59329 Glycine + 0.208303 GTP + 47.0666 H2O + 0.0917461 L-Histidine + 0.281354 L-Isoleucine + 0.189029 Potassium + 0.436303 L-Leucine + 0.332324 L-Lysine + 0.148832 L-Methionine + 0.00840103 Magnesium + 0.000215957 5,10-Methylenetetrahydrofolate + 0.000669178 Mn2+ + 9.68419e-05 Menaquinol 8 + 0.00177318 NAD+ + 0.000432883 NADP+ + 0.179414 L-Phenylalanine + 0.214074 L-Proline + 0.000215957 Pyridoxal 5'-phosphate + 0.000215957 Riboflavin + 0.208977 L-Serine + 0.004201 Sulfate + 0.000215957 5,6,7,8-Tetrahydrofolate + 0.000215957 Thiamine diphosphate + 0.245675 L-Threonine + 0.0550478 L-Tryptophan + 0.133541 L-Tyrosine + 0.0968419 Undecaprenyl-diphospho-N-acetylmuramoyl-(N-acetylglucosamine)-L-ala-D-glu-meso-2,6-diaminopimeloyl-D-ala-D-ala + 0.139553 UTP + 0.409798 L-Valine + 0.000330231 Zinc => 52.2462 ADP + 52.2462 H+ + 52.242 Phosphate + 0.749462 Diphosphate | cytosol | - | - | -
SCYSSL | 2 Reduced glutathione + S-Sulfo-L-cysteine <=> L-Cysteine + Oxidized glutathione + H+ + Sulfite | cytosol | - | - | -
O succinylhomoserine lyase  L cysteine | L-Cysteine + O-Succinyl-L-homoserine => H+ + Succinate + L Cystathionine | cytosol | - | WP_038694672.1 | -
Cystathionine g lyase | H2O + L Cystathionine => 2-Oxobutanoate + L-Cysteine + Ammonium | cytosol | - | WP_038694672.1 | -
Cystathionine b lyase | H2O + L Cystathionine => L-Homocysteine + Ammonium + Pyruvate | cytosol | - | WP_038694680.1 | -
Ferredoxin : nadp reductase | H+ + NADH + 2 NADP+ + Ferredoxin (reduced form 4:2) => NAD+ + 2 NADPH + Ferredoxin (oxidized form 4:2) | cytosol | - | WP_052098968.1 | -
Glutaredoxin reductase | Glutaredoxin (oxidized) + 2 Reduced glutathione => Glutaredoxin (reduced) + Oxidized glutathione | cytosol | 1.8.4.2 | WP_038698794.1 | -
Glutathione peroxidase | Oxidized glutathione + 2 H2O <=> 2 Reduced glutathione + Hydrogen peroxide | extracellular space | - | WP_038694330.1 | -
IMP cyclohydrolase | 5-Formamido-1-(5-phospho-D-ribosyl)imidazole-4-carboxamide => H2O + IMP | cytosol | 3.5.4.10 | WP_038693582.1 | -
Acetohydroxy acid isomeroreductase | (S)-2-Acetolactate + H+ + NADPH => (R)-2,3-Dihydroxy-3-methylbutanoate + NADP+ | cytosol | 1.1.1.86 | WP_038694425.1 | -
Methylmalonate semialdehyde dehydrogenase | CoA + NAD+ + 2R 2 Methyl 3 oxopropanoate => CO2 + NADH + Propanoyl-CoA | cytosol | - | WP_038699510.1 | -
Nicotinate phosphoribosyltransferase | Nicotinate D-ribonucleotide + Diphosphate <=> H+ + Nicotinate + 5-Phospho-alpha-D-ribose 1-diphosphate | cytosol | - | WP_038701095.1 | -
Nitrogenase | 16 ATP + 16 H2O + 4 Ferredoxin (reduced form 4:2) + Nitrogen => 16 ADP + 6 H+ + H2 + 2 Ammonium + 16 Phosphate + 4 Ferredoxin (oxidized form 4:2) | cytosol | - | WP_038694277.1 and WP_038694489.1 and WP_038694491.1 | -
Phosphoglycerate kinase | 3-Phospho-D-glyceroyl phosphate + ADP <=> 3-Phospho-D-glycerate + ATP | cytosol | - | WP_038693000.1 | -
Phosphoglycerate mutase | 3-Phospho-D-glycerate <=> D-Glycerate 2-phosphate | cytosol | 5.4.2.12 | WP_038693002.1 or WP_038701125.1 | -

Genes: WP_038699834.1, WP_038697716.1, WP_038694672.1, WP_038694680.1, WP_052098968.1, WP_038698794.1, WP_038694330.1, WP_038693582.1, WP_038694425.1, WP_038699510.1, WP_038701095.1, WP_038694277.1, WP_038694489.1, WP_038694491.1, WP_038693000.1, WP_038693002.1, WP_038701125.1